Organism: Desulfoscipio geothermicus DSM 3669. Proteins placed by automatic annotation (unreviewed entries).

Other members. Genes: SAMN05660706_12119 (A0A1I6DYH3)

Pathway: UMP biosynthesis via salvage pathway (pyrimidine metabolism) in Desulfoscipio geothermicus DSM 3669.
